Organism: Carpinus fangiana
Source: MapMan bin assignment (PLAZA 5.0)

Genes assigned to this bin (1):
- Cfa005390

MapMan bin: Protein biosynthesis > aminoacyl-tRNA synthetase activities > glutamyl-tRNA-dependent amidotransferase complex > component GatC
Identifier: 17.2.8.3
Parent bin: Protein biosynthesis > aminoacyl-tRNA synthetase activities > glutamyl-tRNA-dependent amidotransferase complex
